Organism: Cryptosporangium phraense. Proteins placed by automatic annotation (unreviewed entries).

Sub-pathway: carbamoyl phosphate from L-arginine
Step 1 of 2: arginine deiminase (EC 3.5.3.6). Genes: arcA (FL583_29310, A0A545AJB8)
  L-arginine + H2O = L-citrulline + NH4(+) [RHEA:19597]

Pathway: L-arginine degradation via ADI pathway (amino-acid degradation) in Cryptosporangium phraense.
